Purine salvage in Kinneretia DAIF2

Genome GCF_015624425.1 (Betaproteobacteria); 3 of 5 orthologous groups present.

- XapA, Purine nucleoside phosphorylase (COG0005; EC 2.4.2.1): G8A07_RS16875 (WP_195793186.1, 281 aa)
- Apt, Adenine/guanine phosphoribosyltransferases (COG0503; EC 2.4.2.7): G8A07_RS27645 (WP_195795102.1, 180 aa)
- Hpt1, Hypoxanthine phosphoribosyltransferase (COG2236; EC  2.4.2.8;EC 2.4.2.22): G8A07_RS19550 (WP_195793657.1, 173 aa)
Not found in this genome: DeoD (COG0813), HptA (COG0634)
